Signalling family: EPO signalling
Organism: Danio rerio
Source: CellChatDB

Ligand -> receptor pairs (+ joins subunits):
epoa -> il4r.1 (secreted signaling; KEGG: mmu04060)
epoa -> epor (secreted signaling; KEGG: mmu04060)
epoa -> il4r.2 (secreted signaling; KEGG: mmu04060)
epob -> il4r.1 (secreted signaling; KEGG: mmu04060)
epob -> epor (secreted signaling; KEGG: mmu04060)
epob -> il4r.2 (secreted signaling; KEGG: mmu04060)

Ligand-side genes: epoa; epob
Receptor genes: epor; il4r.1; il4r.2